Organism: Mus musculus (translated from human by orthology)
Evidence: text mining, prediction, high-throughput screens or automatic expansion of pathway diagrams; not curated as such by hand

Text-mined or predicted regulation:
- Transcription factors without a cited paper, each regulates transcription of [this gene product]: Atf4, Hmbox1 [ReMap, DoRothEA confidence D]; Cebpa, Ctcf, Foxa1, Gata2, Gata3, Stat1, Tp53 [PAZAR, DoRothEA confidence D]

Target: Asb15
Identifier: Q8VHS6
Protein name: Ankyrin repeat and SOCS box protein 15